Organism: Galdieria sulphuraria
Source: MapMan bin assignment (Mercator4 X4, Ensembl Plants 39)

Genes assigned to this bin (1):
- Gasu_49340 (40S ribosomal protein S15e)

MapMan bin: Protein biosynthesis > cytosolic ribosome > small subunit (SSU) > SSU proteome > RPS15 component
Identifier: 17.1.2.1.16
Parent bin: Protein biosynthesis > cytosolic ribosome > small subunit (SSU) > SSU proteome
